One subsystem of Path2Models BMID000000141392, a genome-scale metabolic model of Trichoplax adhaerens: 8 reactions and 6 genes.
The model assigns no subsystems; reactions are grouped by the KEGG pathway of their KEGG reaction, so a group may be only a fragment of its pathway. Arrows are two-way because the pipeline did not curate directions.

- UDP + MNXM9277 ⇌ UDP-alpha-D-galactose + D-Xylosylprotein in the intracellular. MNXR59968_i (EC 2.4.1.133), encoded by TRIADDRAFT_61457. KEGG R05926.
- H(+) + UDP + D-Xylosylprotein ⇌ UDP-alpha-D-xylose + Protein serine in the intracellular. MNXR59967_i (EC 2.4.2.26), encoded by TRIADDRAFT_21022. KEGG R05925.
- UDP + MNXM9333 ⇌ alpha-N-Acetyl-D-glucosaminyl-(1->4)-beta-D-glucuronosyl-(1->3)-beta-D-galactosyl-(1->3)-beta-D-galactosyl-(1->4)-beta-D-xylosylproteoglycan + UDP-alpha-D-glucuronate(3-) in the intracellular. MNXR59976_i (EC 2.4.1.225), encoded by TRIADDRAFT_1026 or TRIADDRAFT_24279. KEGG R05935.
- H(+) + UDP + alpha-N-Acetyl-D-glucosaminyl-(1->4)-beta-D-glucuronosyl-(1->3)-beta-D-galactosyl-(1->3)-beta-D-galactosyl-(1->4)-beta-D-xylosylproteoglycan ⇌ UDP-N-acetyl-alpha-D-glucosamine(2-) + 3-beta-D-Glucuronosyl-3-beta-D-galactosyl-4-beta-D-galactosyl-O-beta-D-xylosylprotein in the intracellular. UDP-N-acetyl-D-glucosamine:beta-D-glucuronosyl-(1->3)-beta-D-galactosyl-(1->3)-beta-D-galactosyl-(1->4)-beta-D-xylosyl-proteoglycan (EC 2.4.1.223), encoded by TRIADDRAFT_50846. KEGG R05930, R07397.
- UDP + 3-beta-D-Glucuronosyl-3-beta-D-galactosyl-4-beta-D-galactosyl-O-beta-D-xylosylprotein ⇌ 3-beta-D-Galactosyl-4-beta-D-galactosyl-O-beta-D-xylosylprotein + UDP-alpha-D-glucuronate(3-) in the intracellular. UDPglucuronate:3-beta-D-galactosyl-4-beta-D-galactosyl-O-beta-D-xylosylprotein D-glucuronosyltransferase (EC 2.4.1.135), encoded by TRIADDRAFT_49638. KEGG R04607, R05928.
- UDP + MNXM97345 ⇌ MNXM13392 + UDP-alpha-D-glucuronate(3-) in the intracellular. MNXR61388_i (EC 2.4.1.225), encoded by TRIADDRAFT_1026 or TRIADDRAFT_24279. KEGG R10138.
- UDP-N-acetyl-alpha-D-glucosamine(2-) + MNXM9333 ⇌ MNXM13392 + UDP in the intracellular. MNXR59977_i (EC 2.4.1.224), encoded by TRIADDRAFT_50846. KEGG R05936.
- UDP + MNXM97623 ⇌ UDP-N-acetyl-alpha-D-glucosamine(2-) + MNXM97345 in the intracellular. MNXR61389_i (EC 2.4.1.224), encoded by TRIADDRAFT_1026 or TRIADDRAFT_24279. KEGG R10139.

Subsystem: Glycosaminoglycan biosynthesis - heparan sulfate / heparin